# Aminoacyl-tRNA biosynthesis - Semicossyphus pulcher (California sheephead)
KEGG pathway spul00970
Organism: Semicossyphus pulcher (California sheephead) (Eukaryotes > Animals > Fishes > other Teleostei)
The steps and any description are KEGG's general ones. This genome's genes are matched to them by orthology.
Class: Genetic Information Processing > Translation

Reactions:
- L-Tyrosine => L-Tyrosyl-tRNA(Tyr). ATP + L-Tyrosine + tRNA(Tyr) <=> AMP + Diphosphate + L-Tyrosyl-tRNA(Tyr) (R02918, EC 6.1.1.1). Catalysed by tyrosyl-tRNA synthetase: yars1 (138608920), yars2 (138613337).
- L-Alanine => L-Alanyl-tRNA. ATP + L-Alanine + tRNA(Ala) <=> AMP + Diphosphate + L-Alanyl-tRNA (R03038, EC 6.1.1.7). Catalysed by alanyl-tRNA synthetase: aars2 (138594451), aars1 (138613312).
- L-Arginine => L-Arginyl-tRNA(Arg). ATP + L-Arginine + tRNA(Arg) <=> AMP + Diphosphate + L-Arginyl-tRNA(Arg) (R03646, EC 6.1.1.19). Catalysed by arginyl-tRNA synthetase: rars2 (138583737), rars1 (138605418).
- L-Asparagine => L-Asparaginyl-tRNA(Asn). ATP + L-Asparagine + tRNA(Asn) <=> AMP + Diphosphate + L-Asparaginyl-tRNA(Asn) (R03648, EC 6.1.1.22). Catalysed by asparaginyl-tRNA synthetase: nars2 (138596925), nars1 (138605226).
- L-Asparaginyl-tRNA(Asn) => L-Aspartyl-tRNA(Asn). L-Asparaginyl-tRNA(Asn) + L-Glutamate + Orthophosphate + ADP <=> L-Aspartyl-tRNA(Asn) + L-Glutamine + ATP + H2O (R04212, EC 6.3.5.6). Catalysed by aspartyl-tRNA(Asn)/glutamyl-tRNA(Gln) amidotransferase subunit A: qrsl1 (138591434); aspartyl-tRNA(Asn)/glutamyl-tRNA(Gln) amidotransferase subunit B: gatb (138594971); aspartyl-tRNA(Asn)/glutamyl-tRNA(Gln) amidotransferase subunit C: 138609797.
- L-Cysteine => L-Cysteinyl-tRNA(Cys). ATP + L-Cysteine + tRNA(Cys) <=> AMP + Diphosphate + L-Cysteinyl-tRNA(Cys) (R03650, EC 6.1.1.16). Catalysed by cysteinyl-tRNA synthetase: 138603774, 138603776.
- L-Glutamine => Glutaminyl-tRNA. ATP + L-Glutamine + tRNA(Gln) <=> AMP + Diphosphate + Glutaminyl-tRNA (R03652, EC 6.1.1.18). Catalysed by glutaminyl-tRNA synthetase: qars1 (138589623).
- Glutaminyl-tRNA => L-Glutamyl-tRNA(Gln). Glutaminyl-tRNA + L-Glutamate + Orthophosphate + ADP <=> L-Glutamyl-tRNA(Gln) + L-Glutamine + ATP + H2O (R03905, EC 6.3.5.7). Catalysed by aspartyl-tRNA(Asn)/glutamyl-tRNA(Gln) amidotransferase subunit A: qrsl1; aspartyl-tRNA(Asn)/glutamyl-tRNA(Gln) amidotransferase subunit B: gatb; aspartyl-tRNA(Asn)/glutamyl-tRNA(Gln) amidotransferase subunit C: 138609797.
- Glycine => Glycyl-tRNA(Gly). ATP + Glycine + tRNA(Gly) <=> AMP + Diphosphate + Glycyl-tRNA(Gly) (R03654, EC 6.1.1.14). Catalysed by glycyl-tRNA synthetase: 138595662.
- L-Histidine => L-Histidyl-tRNA(His). ATP + L-Histidine + tRNA(His) <=> AMP + Diphosphate + L-Histidyl-tRNA(His) (R03655, EC 6.1.1.21). Catalysed by histidyl-tRNA synthetase: hars (138598607).
- L-Isoleucine => L-Isoleucyl-tRNA(Ile). ATP + L-Isoleucine + tRNA(Ile) <=> AMP + Diphosphate + L-Isoleucyl-tRNA(Ile) (R03656, EC 6.1.1.5). Catalysed by isoleucyl-tRNA synthetase: iars2 (138591748), iars1 (138605861).
- L-Leucine => L-Leucyl-tRNA. ATP + L-Leucine + tRNA(Leu) <=> AMP + Diphosphate + L-Leucyl-tRNA (R03657, EC 6.1.1.4). Catalysed by leucyl-tRNA synthetase: lars2 (138584322), 138597483.
- L-Lysine => L-Lysyl-tRNA. ATP + L-Lysine + tRNA(Lys) <=> AMP + Diphosphate + L-Lysyl-tRNA (R03658, EC 6.1.1.6). Catalysed by lysyl-tRNA synthetase, class II: kars1 (138587308).
- L-Methionine => L-Methionyl-tRNA. ATP + L-Methionine + tRNA(Met) <=> AMP + Diphosphate + L-Methionyl-tRNA (R03659, EC 6.1.1.10). Catalysed by methionyl-tRNA synthetase: mars2 (138598604), mars1 (138605521).
- L-Methionyl-tRNA + 10-Formyltetrahydrofolate <=> Tetrahydrofolate + N-Formylmethionyl-tRNA (R03940, EC 2.1.2.9). Catalysed by methionyl-tRNA formyltransferase: mtfmt (138593344).
- L-Phenylalanine => L-Phenylalanyl-tRNA(Phe). ATP + L-Phenylalanine + tRNA(Phe) <=> AMP + Diphosphate + L-Phenylalanyl-tRNA(Phe) (R03660, EC 6.1.1.20). Catalysed by phenylalanyl-tRNA synthetase alpha chain: fars2 (138596181), farsa (138602795); phenylalanyl-tRNA synthetase beta chain: farsb (138604672).
- L-Proline => L-Prolyl-tRNA(Pro). ATP + L-Proline + tRNA(Pro) <=> AMP + Diphosphate + L-Prolyl-tRNA(Pro) (R03661, EC 6.1.1.15). Catalysed by prolyl-tRNA synthetase: pars2 (138607633); bifunctional glutamyl/prolyl-tRNA synthetase: eprs1 (138588905).
- L-Serine => L-Seryl-tRNA(Ser). ATP + L-Serine + tRNA(Ser) <=> AMP + Diphosphate + L-Seryl-tRNA(Ser) (R03662, EC 6.1.1.11). Catalysed by seryl-tRNA synthetase: sars1 (138590400), sars2 (138604692).
- L-Threonine => L-Threonyl-tRNA(Thr). ATP + L-Threonine + tRNA(Thr) <=> AMP + Diphosphate + L-Threonyl-tRNA(Thr) (R03663, EC 6.1.1.3). Catalysed by threonyl-tRNA synthetase: tars2 (138583633), tars3 (138608157), tars1 (138610130).
- L-Tryptophan => L-Tryptophanyl-tRNA(Trp). ATP + L-Tryptophan + tRNA(Trp) <=> AMP + Diphosphate + L-Tryptophanyl-tRNA(Trp) (R03664, EC 6.1.1.2). Catalysed by tryptophanyl-tRNA synthetase: wars1 (138591260), wars2 (138592783).
- L-Valine => L-Valyl-tRNA(Val). ATP + L-Valine + tRNA(Val) <=> AMP + Diphosphate + L-Valyl-tRNA(Val) (R03665, EC 6.1.1.9). Catalysed by valyl-tRNA synthetase: vars1 (138583774), vars2 (138609039).
- L-Aspartate => L-Aspartyl-tRNA(Asp). tRNA(Asp) + L-Aspartate + ATP <=> L-Aspartyl-tRNA(Asp) + Diphosphate + AMP (R05577, EC 6.1.1.12). Catalysed by aspartyl-tRNA synthetase: dars2 (138611821); aspartyl-tRNA synthetase: dars1 (138592404).
- L-Glutamate => L-Glutamyl-tRNA(Glu). tRNA(Glu) + L-Glutamate + ATP <=> L-Glutamyl-tRNA(Glu) + Diphosphate + AMP (R05578, EC 6.1.1.17). Catalysed by glutamyl-tRNA synthetase: ears2 (138594992); bifunctional glutamyl/prolyl-tRNA synthetase: eprs1.
- L-Serine => L-Seryl-tRNA(Sec). ATP + L-Serine + tRNA(Sec) <=> AMP + Diphosphate + L-Seryl-tRNA(Sec) (R08218, EC 6.1.1.11). Catalysed by seryl-tRNA synthetase: sars1, sars2.
- L-Seryl-tRNA(Sec) => O-Phosphoseryl-tRNA(Sec). L-Seryl-tRNA(Sec) + ATP <=> O-Phosphoseryl-tRNA(Sec) + ADP (R08223, EC 2.7.1.164). Catalysed by O-phosphoseryl-tRNA(Sec) kinase: pstk (138593405).
- O-Phosphoseryl-tRNA(Sec) => L-Selenocysteinyl-tRNA(Sec). O-Phosphoseryl-tRNA(Sec) + Selenophosphoric acid + H2O <=> L-Selenocysteinyl-tRNA(Sec) + 2 Orthophosphate (R08224, EC 2.9.1.2). Catalysed by O-phospho-L-seryl-tRNASec:L-selenocysteinyl-tRNA synthase: sepsecs (138600810).
